Organism: Humidesulfovibrio mexicanus. Proteins placed by automatic annotation (unreviewed entries).

Sub-pathway: 5-phospho-alpha-D-ribose 1-diphosphate from D-ribose 5-phosphate (route I)
Step 1 of 1: ribose-phosphate diphosphokinase (EC 2.7.6.1). Genes: prs (SAMN04488503_0243, A0A238XMF4)
  D-ribose 5-phosphate + ATP = 5-phospho-alpha-D-ribose 1-diphosphate + AMP + H(+) [RHEA:15609]

Pathway: 5-phospho-alpha-D-ribose 1-diphosphate biosynthesis (metabolic intermediate biosynthesis) in Humidesulfovibrio mexicanus.
